Organism: Natrinema limicola JCM 13563. Proteins placed by automatic annotation (unreviewed entries).

Member: coenzyme F420-1:gamma-L-glutamate ligase (EC 6.3.2.34); coenzyme F420-0:L-glutamate ligase (EC 6.3.2.31). Genes: cofE (C476_05098, M0CJ09)
  oxidized coenzyme F420-1 + GTP + L-glutamate = oxidized coenzyme F420-2 + GDP + phosphate + H(+) [RHEA:30523]
  oxidized coenzyme F420-0 + GTP + L-glutamate = oxidized coenzyme F420-1 + GDP + phosphate + H(+) [RHEA:30555]
Member: 2-phospho-L-lactate guanylyltransferase (EC 2.7.7.68). Genes: cofC (C476_02082, M0CPJ8)
  (2S)-2-phospholactate + GTP + H(+) = (2S)-lactyl-2-diphospho-5'-guanosine + diphosphate [RHEA:63424]

Pathway: coenzyme F420 biosynthesis (cofactor biosynthesis) in Natrinema limicola JCM 13563.
